superpathway of adenosine nucleotides de novo biosynthesis I

Organism: Brassica rapa FPsc
Source: Brapa_FPscCyc table of 20180702 (computationally predicted pathway/genome database)

Steps:
[adenosine ribonucleotides de novo biosynthesis]
1. L-aspartate + IMP + GTP => adenylosuccinate + phosphate + GDP + 2 H+ (EC 6.3.4.4; ADENYLOSUCCINATE-SYNTHASE-RXN)
   enzyme: adenylosuccinate synthetase, encoded by Brara.D00277, Brara.G01746, Brara.I03980
2. adenylosuccinate => AMP + fumarate (EC 4.3.2.2; AMPSYN-RXN)
   enzyme: adenylosuccinate lyase, encoded by Brara.A00944, Brara.H00954, Brara.K00443
3. ATP [in] + H2O [in] + 3 H+ [in] <=> ADP [in] + phosphate [in] + 4 H+ [out] (EC 7.1.2.2; ATPSYN-RXN; location: inner membrane (sensu Gram-negative Bacteria))
   enzyme: ATP synthase, encoded by Brara.A00403, Brara.A01381, Brara.A01590, Brara.A03933, Brara.B00296, Brara.B00297, Brara.B00495, Brara.B02345, Brara.B02655, Brara.B02749, Brara.C00371, Brara.C00372, Brara.C00565, Brara.C01677, Brara.C02612, Brara.C02661, Brara.C02735, Brara.C02800, Brara.C02949, Brara.C03821, Brara.D00224, Brara.D02002, Brara.E01088, Brara.E01622, Brara.E03652, Brara.G01029, Brara.G01815, Brara.G02105, Brara.G03614, Brara.G03621, Brara.H00204, Brara.H01192, Brara.H01219, Brara.H02527, Brara.I00172, Brara.I01346, Brara.I02209, Brara.I02384, Brara.I02501, Brara.I02559, Brara.I02797, Brara.I04048, Brara.J02092, Brara.J02405, Brara.J02406, Brara.K00171, Brara.K00712, Brara.K00957, Brara.K01441
4. ATP + AMP <=> 2 ADP (EC 2.7.4.3; ADENYL-KIN-RXN)
   enzyme: adenylate kinase, encoded by Brara.C01043, Brara.C01870, Brara.C02542, Brara.C02924, Brara.D02262, Brara.E00639, Brara.F02227, Brara.F03049, Brara.H00664, Brara.I00360, Brara.I00738, Brara.J01396
[adenosine deoxyribonucleotides de novo biosynthesis]
5. ADP + a reduced thioredoxin => dADP + an oxidized thioredoxin + H2O (EC 1.17.4.1; ADPREDUCT-RXN)
   no enzyme is linked to this step in the database
6. ATP + dADP => ADP + dATP (EC 2.7.4.6; DADPKIN-RXN)
   enzyme: dADP kinase, encoded by Brara.I01865, Brara.H00040
   enzyme: nucleoside-diphosphate kinase, encoded by Brara.I00736, Brara.H02470, Brara.F02224, Brara.C04116, Brara.B02743, Brara.A01532, Brara.A01394

Genes (76): Brara.D00277, Brara.G01746, Brara.I03980, Brara.A00944, Brara.H00954, Brara.K00443, Brara.A00403, Brara.A01381, Brara.A01590, Brara.A03933, Brara.B00296, Brara.B00297, Brara.B00495, Brara.B02345, Brara.B02655, Brara.B02749, Brara.C00371, Brara.C00372, Brara.C00565, Brara.C01677, Brara.C02612, Brara.C02661, Brara.C02735, Brara.C02800, Brara.C02949, Brara.C03821, Brara.D00224, Brara.D02002, Brara.E01088, Brara.E01622, Brara.E03652, Brara.G01029, Brara.G01815, Brara.G02105, Brara.G03614, Brara.G03621, Brara.H00204, Brara.H01192, Brara.H01219, Brara.H02527, Brara.I00172, Brara.I01346, Brara.I02209, Brara.I02384, Brara.I02501, Brara.I02559, Brara.I02797, Brara.I04048, Brara.J02092, Brara.J02405, Brara.J02406, Brara.K00171, Brara.K00712, Brara.K00957, Brara.K01441, Brara.C01043, Brara.C01870, Brara.C02542, Brara.C02924, Brara.D02262, Brara.E00639, Brara.F02227, Brara.F03049, Brara.H00664, Brara.I00360, Brara.I00738, Brara.J01396, Brara.I01865, Brara.I00736, Brara.H02470, Brara.H00040, Brara.F02224, Brara.C04116, Brara.B02743, Brara.A01532, Brara.A01394

Identifier: PWY-7229
Pathway class: Purine Nucleotide De Novo Biosynthesis
Sub-pathways: adenosine deoxyribonucleotides de novo biosynthesis; adenosine ribonucleotides de novo biosynthesis
Linked pathways: L-aspartate -> L-aspartate biosynthesis; IMP -> Inosine-5'-phosphate Biosynthesis
Evidence in the reference record: computational

Summary (from the reference record of this pathway):
The first purine nucleotide that is synthesized de novo is IMP (IMP). IMP is converted to adenylo-succinate by the enzyme adenylosuccinate synthetase, and the latter is converted to the first adenosine nucleotide, AMP (AMP), by the action of adenylosuccinate lyase. AMP is phosphorylated to ADP and subsequently to ATP. While the first phosphorylation is catalyzed by the dedicated enzyme adenylate kinase, reactions that convert ADP to ATP are numerous and found in multiple pathways, including fueling pathways such as anaerobic respiration, TCA-aerobic respiration, fermentation, and glycolysis. However, a major source for this conversion is the ATP synthase complex, which is membrane bound and utilizes the proton gradient across membranes to phosphorylate ADP. This is the reaction depicted in this pathway. ADP can also be converted to the deoxy form dADP (dADP) by the enzyme nucleoside diphosphate reductase. Once formed, dADP can be phosphorylated into the DNA building block dATP by the broad substrate range enzyme nucleoside diphosphate kinase. In bacterial systems genetic studies indicate that the majority of de novo purine biosynthetic genes are unlinked but may act as a single unit of regulation controlled by the `purR' repressor protein [PMID 2404765].
